AGORA2 Vibrio shilonii AK1, a genome-scale metabolic model of Vibrio shilonii AK1: subsystems with one or two reactions

Carbon fixation pathways in prokaryotes
1. 3-Hydroxypropionyl-CoA hydro-lyase (3HPCOAHL)
   3-hydroxypropanoyl-CoA(4-) ⇌ Water + acryloyl-CoA(4-)  (cytosol)
   Genes: Vibrio_shilonii_AK1__.RAST.CDS.675 or Vibrio_shilonii_AK1__.RAST.CDS.4485 or Vibrio_shilonii_AK1__.RAST.CDS.4361

Aminobenzoate degradation
1. 4-Nitrophenyl phosphate phosphohydrolase (4NTPPH2), EC 3.1.3.1, 3.1.3.2, 3.1.3.41
   4-nitrophenyl phosphate(2-) + Water → proton + hydrogenphosphate + 4-Hydroxynitrobenzene, p-Nitrophenol  (cytosol)
   Genes: Vibrio_shilonii_AK1__.RAST.CDS.4170 or Vibrio_shilonii_AK1__.RAST.CDS.3705 or Vibrio_shilonii_AK1__.RAST.CDS.3828 or Vibrio_shilonii_AK1__.RAST.CDS.3929

Phosphonate and phosphinate metabolism
1. 2 aminoethylphosphonate pyruvate transaminase (AEPPT), EC 2.6.1.37
   (2-Aminoethyl)phosphonate + Pyruvate → L-alanine + Phosphonoacetaldehyde  (cytosol)
   Genes: Vibrio_shilonii_AK1__.RAST.CDS.5305

Ascorbate and aldarate metabolism
1. L-ascorbate 6-phosphate lactonase (ASCBPL), EC 3.1.1.-
   L-ascorbate-6-phosphate + Water → 3-keto-L-gulonate-6-phosphate + proton  (cytosol)
   Genes: Vibrio_shilonii_AK1__.RAST.CDS.4618

Nucleotide sugar metabolism
1. Glucose-1-Phosphate Thymidylyltransferase (G1PTT), EC 2.7.7.24
   dTTP + D-Glucose 1-phosphate + proton → dTDP-glucose(2-) + Diphosphate  (cytosol)
2. DTDPglucose 4, 6-Dehydratase (TDPGDH), EC 4.2.1.46
   dTDP-glucose(2-) → dTDP-4-dehydro-6-deoxy-alpha-D-glucose(2-) + Water  (cytosol)

Drug metabolism
1. Glycocholate hydrolysis by bile salt hydrolase (EC 3.5.1.24), periplasmatic (GCHOLBHSepp)
   glycocholate + Water → Cholate + Glycine + proton  (periplasm)
2. NAD(P) transhydrogenase, periplasmatic (THD2pp), EC 1.6.1.1
   2 proton [periplasm] + Nicotinamide adenine dinucleotide - reduced [cytosol] + Nicotinamide adenine dinucleotide phosphate [cytosol] → 2 proton [cytosol] + Nicotinamide adenine dinucleotide [cytosol] + Nicotinamide adenine dinucleotide phosphate - reduced [cytosol]

tRNA Charging
1. Glutamyl-tRNA synthetase (GLUTRS), EC 6.1.1.17
   ATP + L-glutamate + tRNA (Glu) → AMP + L-Glutamyl-tRNA(Glu) + Diphosphate  (cytosol)
   Genes: Vibrio_shilonii_AK1__.RAST.CDS.553

Miscellaneous
1. Carboxylic Acid Dissociation (H2CO3D), EC 4.2.1.1
   Carbon dioxide + Water ⇌ proton + Bicarbonate  (cytosol)
   Genes: Vibrio_shilonii_AK1__.RAST.CDS.4085 or Vibrio_shilonii_AK1__.RAST.CDS.1263

Biosynthesis of siderophore group nonribosomal peptides
1. isochorismatase (ICHORT), EC 3.3.2.1
   Water + Isochorismate → 2,3-Dihydro-2,3-dihydroxybenzoate + Pyruvate  (cytosol)
   Genes: Vibrio_shilonii_AK1__.RAST.CDS.4210 or Vibrio_shilonii_AK1__.RAST.CDS.5022

Squalene and cholesterol synthesis
1. Isopentenyl-Diphosphate D-Isomerase (IPDDI), EC 5.3.3.2
   Isopentenyl diphosphate ⇌ Dimethylallyl diphosphate  (cytosol)
   Genes: Vibrio_shilonii_AK1__.RAST.CDS.2972 or Vibrio_shilonii_AK1__.RAST.CDS.3903

Aminophosphonate metabolism
1. phosphonoacetaldehyde hydrolase (PACTH), EC 3.11.1.1
   Water + Phosphonoacetaldehyde → Acetaldehyde + hydrogenphosphate  (cytosol)
   Genes: Vibrio_shilonii_AK1__.RAST.CDS.5307

Oxidative phosphorylation
1. Inorganic Diphosphatase (PPA), EC 3.6.1.1
   Water + Diphosphate → proton + 2 hydrogenphosphate  (cytosol)
   Genes: Vibrio_shilonii_AK1__.RAST.CDS.652 or Vibrio_shilonii_AK1__.RAST.CDS.1951

Others
1. NADPH protein-disulfide oxidoreductase (PRODTHLOX)
   Nicotinamide adenine dinucleotide phosphate + Protein dithiol ⇌ proton + Nicotinamide adenine dinucleotide phosphate - reduced + Protein disulfide  (cytosol)
   Genes: Vibrio_shilonii_AK1__.RAST.CDS.354
2. Peptide-methionine thioredoxin-disulfide S-oxidoreductase (TRDOXOX)
   Water + Peptide-L-methionine + Oxidized thioredoxin ⇌ Peptide-L-methionine (R)-S-oxide + Reduced thioredoxin  (cytosol)
   Genes: Vibrio_shilonii_AK1__.RAST.CDS.864 or Vibrio_shilonii_AK1__.RAST.CDS.277

Lipoate metabolism
1. RE1944 (RE1944C), EC 2.3.1.65
   ATP + Lipoate ⇌ lipoyl-AMP(1-) + Diphosphate  (cytosol)
   Genes: Vibrio_shilonii_AK1__.RAST.CDS.2778

Selenoamino acid metabolism
1. Selenophosphate Synthase (SELNPS), EC 2.7.9.3
   ATP + Water + Selenide → AMP + hydrogenphosphate + Selenophosphate  (cytosol)
   Genes: Vibrio_shilonii_AK1__.RAST.CDS.1870